chitin degradation II (Vibrio)

Organism: Catharanthus roseus
Source: CroseusCyc enzyme list, placed on PMN pathways by enzyme name (computationally predicted pathway/genome database)

Identifier: PWY-6902
Pathway class: Chitin Degradation; Glycan Pathways
Evidence in the reference record: computational

Summary (from the reference record of this pathway):
General Background Chitin is the second most abundant biologically produced polymer (cellulose is the most abundant). Chitin is found in the cell walls of fungi, yeast and green algae, as well as the exoskeletons of crustaceans (including planktonic types) and insects. In the marine environment chitin is an abundant polysaccharide that is a source of carbon and nitrogen for marine organisms. Its degradation by several genera of marine chitinolytic bacteria is part of the cycling of nutrients in ocean water. In addition to ocean water, chitinase genes have been identified in bacteria from freshwater and saline lakes, estuaries, and soil. Within bacteria, the ability to degrade chitin appears to be limited to the Proteobacteria, Bacteroidetes, Actinobacteria and Firmicutes (in [PMID 17933912] and reviewed in [PMID 21607543]). Some bacterial species have been shown to contain multiple chitinase genes to efficiently utilize different forms of chitin and some of its by-products [PMID 16535505]. Chitin degradation is also important in the terrestrial environment where it is degraded by chitinolytic enzymes in plants, fungi, insects and mammals, as well as other bacteria. The pathway shown here is the beginning of the chitin catabolic pathway as studied in the family Vibrionaceae (the later part of the pathway is described in chitin derivatives degradation. However, since the enzymes EC 3.2.1.14, chitinase and EC 3.2.1.52, β-N-acetylhexosaminidase are also found in many other organisms, this segment of the pathway is potentially present in a wide taxonomic range. About This Pathway The chitin catabolic pathway has been studied in species of the genus Vibrio [PMID 1761533, 11850417, 17933912, 19553519]. The proposed pathway shown here for Vibrio cholerae and Vibrio furnissii involves a core set of genes that appear to be conserved in members of the family Vibrionaceae. The predicted gene functions are based on a combination of biochemical evidence in Vibrio species, microarray expression data, experimental evidence, and bioinformatic predictions [PMID 17933912]. Overall, chitin utilization is a highly complex process that has been divided into several stages (sensing, attachment, extracellular degradation, uptake and catabolism) and involves many genes [PMID 14699052, 14983042]. The overall pathway spans the extracellular space, periplasm, and cytosol. This pathway shows reactions that can occur in the extracellular space and periplasm, as proposed and summarized in [PMID 17933912]. The cytosolic reactions are shown in pathway chitin derivatives degradation as indicated by the pathway link. Several extracellular chitinases break down the chitin polymer into chitodextrins greater than two residues in length (N-acetyl-D-glucosamine oligosaccharides, GlcNAcn) [PMID 9791107, 14983042, 16535505]. These oligosaccharides are transported into the periplasm via a specific outer membrane known as chitoporin [PMID 10913115]. Any GlcNAc monomers (N-acetyl-D-glucosamine) or GlcNAc dimers (N,N'-diacetylchitobiose) are believed to enter via nonspecific outer membrane porins (not shown) [PMID 17933912]. In the periplasm, chitodextrinases [PMID 8969204] and β-N-acetylglucosaminidases [PMID 8969205] degrade the GlcNAc oligosaccharides to monomers and dimers. The dimer (N,N'-diacetylchitobiose) is transported across the inner membrane into the cytosol by an ABC-type transporter (as shown in pathway chitin derivatives degradation) [PMID 14699052, 8969203, 17933912]. The monomer (N-acetyl-D-glucosamine) can be transported across the inner membrane into the cytosol with concomitant phosphorylation to N-acetyl-D-glucosamine 6-phosphate by a PTSGlcNAc transporter (as shown in pathway chitin derivatives degradation) [PMID 8969209, 14699052, 17933912]. The Vibrio furnissii GlcNAc/Glc PTS permease has been partially characterized [PMID 8969209]. Although not shown in this pathway, it has been suggested that because some forms of natural chitin can contain deacetylated residues (see chitin deacetylase and [PMID 16878976]) partially deacetylated chitooligosaccharides might also be found in the periplasm ([PMID 17933912]). For example, the disaccharide GlcNAc-GlcN (N-acetyl-β-D-glucosaminyl-(1→4)-D-glucosamine) was proposed to be catabolized in the periplasm by a deacetylase (VC1280) [PMID 17933912]. However, the VC1280 enzyme (see chitin oligosaccharide deacetylase) was shown by [PMID 17884842] to be secreted into the extracellular medium. It was specific for the penultimate GlcNAc moiety at the nonreducing end of chitooligosaccharides, but its action on substrate GlcNAc-GlcN was not experimentally tested. If the proposed product (GlcN)2 (chitobiose) is present in the periplasm, it could undergo PTS transport into the cytosol with concomitant phosphorylation [PMID 14983042, 17933912] as shown in pathway chitin derivatives degradation. Some other Vibrio species such as Vibrio parahaemolyticus and Vibrio alginolyticus, contain a gene that encodes an extracellular chitin disaccharide deacetylase, EC 3.5.1.105 (see chitin oligosaccharide deacetylase and chitin disaccharide deacetylase for these organisms, respectively). These enzymes hydrolyze the acetamide bond at the reducing end residue of N,N'-diacetylchitobiose (the major hydrolysis product of extracellular chitinase) to produce extracellular GlcNAc-GlcN (N-acetyl-β-D-glucosaminyl-(1→4)-D-glucosamine). This latter compound has been shown in Vibrio parahaemolyticus to be a specific inducer of chitinolytic enzyme synthesis and also a chemotactic attractant in these organisms [PMID 19553519, 21575022]. Carnivorous Plants A few plants have specialized their physiology to consume and digest insects as a source of nutrients [PMID 20009546]. Several species of carnivorous plants are known, including Nepenthes, popularly known as the pitcher plant. These plants produce pitchers, specialized morphological adaptations geared to trap, retain and digest insects [PMID 21135573]. The pitchers contain a highly acidic fluid rich in digestive enzymes. Studies have shown that when a prey is trapped the pH in the pitcher fluid drops due to the activity of proton pumps [PMID 11525511]. Several enzymes have been reported in the pitcher fluid, including β-D-xylosidase, β-1,3-glucanase and chitinases. The chitinases are essential for the degradation of the hard chitin exteriors of the insect prey [PMID 18183948].

Steps:
1. chitin + H2O => 2 chitodextrin (EC 3.2.1.14; 3.2.1.14-RXN)
   enzyme: endochitinase, encoded by CRO_133906, CRO_105840, CRO_105688, CRO_105698, CRO_121183, CRO_121184, CRO_121190, CRO_130828, CRO_116777, CRO_116778, CRO_127957, CRO_113792, CRO_132262, CRO_109532, CRO_101606, CRO_101837
2. a chitodextrin [out] => a chitodextrin [in] (TRANS-RXN-323)
   no enzyme is linked to this step in the database
3. a chitodextrin + n H2O => n N,N'-diacetylchitobiose + N,N',N''-triacetylchitotriose (EC 3.2.1.202; RXN-12623)
   no enzyme is linked to this step in the database
4. N,N',N''-triacetylchitotriose + H2O => N,N'-diacetylchitobiose + N-acetyl-D-glucosamine (EC 3.2.1.52; RXN-12626)
   no enzyme is linked to this step in the database
5. N,N'-diacetylchitobiose + H2O => 2 N-acetyl-D-glucosamine (EC 3.2.1.52; RXN-12625)
   no enzyme is linked to this step in the database
   follows step 3

Genes (16): CRO_133906, CRO_105840, CRO_105688, CRO_105698, CRO_121183, CRO_121184, CRO_121190, CRO_130828, CRO_116777, CRO_116778, CRO_127957, CRO_113792, CRO_132262, CRO_109532, CRO_101606, CRO_101837
